# Oxidative phosphorylation - Rugositalea oryzae
KEGG pathway rhz00190
Organism: Rugositalea oryzae (Prokaryotes > Bacteria > Alphaproteobacteria > Rugositalea)
Projected from a reference pathway through KEGG orthologs, so not all of it need apply to this organism.
Class: Metabolism > Energy metabolism

Reactions:
  Succinate + Quinone => Fumarate + Hydroquinone. Quinone + Succinate <=> Hydroquinone + Fumarate (R02164, EC 1.3.5.1). Catalysed by succinate dehydrogenase flavoprotein subunit: RHPLAN_04380, RHPLAN_62200; succinate dehydrogenase iron-sulfur subunit: RHPLAN_04370; succinate dehydrogenase cytochrome b subunit: RHPLAN_04400; succinate dehydrogenase membrane anchor subunit: RHPLAN_04390.
  Ubiquinone + NADH + H+ => Ubiquinol + NAD+. Ubiquinone + NADH + H+ + 4 H+ <=> Ubiquinol + NAD+ + 4 H+ (R11945, EC 7.1.1.2). Catalysed by NADH-quinone oxidoreductase subunit A: RHPLAN_38740; NADH-quinone oxidoreductase subunit B: RHPLAN_38750; NADH-quinone oxidoreductase subunit C: RHPLAN_38770; NADH-quinone oxidoreductase subunit D: RHPLAN_38790; NADH-quinone oxidoreductase subunit E: RHPLAN_38800; NADH-quinone oxidoreductase subunit F: RHPLAN_38810; NADH-quinone oxidoreductase subunit G: RHPLAN_38820; NADH-quinone oxidoreductase subunit H: RHPLAN_38830; NADH-quinone oxidoreductase subunit I: RHPLAN_38840; NADH-quinone oxidoreductase subunit J: RHPLAN_38850; NADH-quinone oxidoreductase subunit K: RHPLAN_38860; NADH-quinone oxidoreductase subunit L: RHPLAN_38870; NADH-quinone oxidoreductase subunit M: RHPLAN_38880; NADH-quinone oxidoreductase subunit N: RHPLAN_38890.

Other genes on the map:
  RHPLAN_06510: NADH dehydrogenase, FAD-containing subunit [K03885; EC 1.6.5.9]
  RHPLAN_06870: FAD-dependent pyridine nucleotide-disulfide oxidoreductase [K03885; EC 1.6.5.9]
  RHPLAN_66260: FAD-dependent pyridine nucleotide-disulfide oxidoreductase [K03885; EC 1.6.5.9]
  RHPLAN_05580: ubiquinol-cytochrome c reductase, iron-sulfur subunit [K00411; EC 7.1.1.8]
  RHPLAN_24800: ubiquinol-cytochrome C reductase iron-sulfur subunit [K00411; EC 7.1.1.8]
  RHPLAN_24810: cytochrome b/b6 [K00412]
  RHPLAN_24820: cytochrome c1 [K00413]
  RHPLAN_63970: protoheme IX farnesyltransferase [K02257; EC 2.5.1.141]
  RHPLAN_63940: cytochrome c oxidase, subunit III [K02276; EC 7.1.1.9]
  RHPLAN_27120: Cytochrome c oxidase subunit 1 [K02274; EC 7.1.1.9]
  RHPLAN_63980: cytochrome c oxidase, subunit I [K02274; EC 7.1.1.9]
  RHPLAN_63990: cytochrome c oxidase, subunit II [K02275; EC 7.1.1.9]
  RHPLAN_63950: cytochrome c oxidase assembly protein CoxG [K02258]
  RHPLAN_38270: cytochrome oxidase assembly protein [K02259; EC 1.17.99.9]
  RHPLAN_65990: cytochrome c oxidase, cbb3-type, subunit I, FixN [K00404; EC 7.1.1.9]
  RHPLAN_65980: cytochrome c oxidase, cbb3-type, subunit II, FixO [K00405]
  RHPLAN_65970: cytochrome c oxidase, cbb3-type, CcoQ subunit, FixQ [K00407]
  RHPLAN_65960: cytochrome c oxidase, cbb3-type, subunit III, FixP [K00406]
  RHPLAN_25140: cytochrome bd ubiquinol oxidase subunit I [K00425; EC 7.1.1.7]
  RHPLAN_25130: cytochrome d ubiquinol oxidase subunit II [K00426; EC 7.1.1.7]
  RHPLAN_18960: cytochrome c2 [K08738]
  RHPLAN_27930: cytochrome c2 [K08738]
  RHPLAN_37330: cytochrome c2 [K08738]
  RHPLAN_39950: cytochrome c, class I [K08738]
  RHPLAN_65490: Cache type 2 domain-containing protein [K08738]
  RHPLAN_66000: cytochrome c, class I [K08738]
  RHPLAN_67250: cytochrome c, class I [K08738]
  RHPLAN_05230: ATP synthase F0F1 subunit alpha [K02111; EC 7.1.2.2, 7.2.2.1]
  RHPLAN_05260: F0F1 ATP synthase subunit beta [K02112; EC 7.1.2.2, 7.2.2.1]
  RHPLAN_05240: F0F1 ATP synthase subunit gamma [K02115]
  RHPLAN_05220: F0F1 ATP synthase subunit delta [K02113]
  RHPLAN_05270: F0F1 ATP synthase subunit epsilon [K02114]
  RHPLAN_63640: F0F1 ATP synthase subunit A [K02108]
  RHPLAN_63660: H+transporting two-sector ATPase subunit B' [K02109]
  RHPLAN_63670: H+-transporting two-sector ATPase subunit B [K02109]
  RHPLAN_63650: F0F1 ATP synthase subunit C [K02110]
  RHPLAN_36600: inorganic pyrophosphatase [K01507; EC 3.6.1.1]
  RHPLAN_44510: polyphosphate kinase [K00937; EC 2.7.4.1]
  RHPLAN_31400: polyphosphate kinase 2, PA0141 family [K22468; EC 2.7.4.34]

Modules complete in this genome:
  Cytochrome c oxidase, cbb3-type (M00156)
  NADH:quinone oxidoreductase, prokaryotes (M00144)
  Succinate dehydrogenase, prokaryotes (M00149)
  Cytochrome bc1 complex respiratory unit (M00151)
  Cytochrome c oxidase, prokaryotes (M00155)
  F-type ATPase, prokaryotes and chloroplasts (M00157)
